Organism: Candidatus Nanopelagicus limnes, genome GCF_002287885.2 (Actinomycetota); 7 of 10 orthologous groups of one pathway present.

- ThrA, Homoserine dehydrogenase (COG0460; EC 1.1.1.3): B1s21122_RS01320 (WP_095681007.1, 427 aa)
- MetC, Cystathionine gamma-synthase (COG0626; EC 2.5.1.48): B1s21122_RS05035 (WP_095680331.1, 377 aa)
- MET2, Homoserine O-acetyltransferase (COG2021; EC 2.3.1.31): B1s21122_RS04060 (WP_095680507.1, 365 aa)
- MET17, O-acetylhomoserine sulfhydrylase (COG2873; EC 2.5.1.49): B1s21122_RS04065 (WP_095680506.1, 434 aa)
- MetH1, Methionine synthase I (cobalamin-dependent), methyltransferase domain (COG0646; EC 2.1.1.13): B1s21122_RS03165 (WP_095680674.1, 1157 aa)
- MetH2, Methionine synthase I, cobalamin-binding domain (COG1410; EC 2.1.1.13): B1s21122_RS03165 (WP_095680674.1, 1157 aa)
- MetK, S-adenosylmethionine synthetase (COG0192; EC 2.5.1.6): B1s21122_RS03280 (WP_095680652.1, 396 aa)
Not found in this genome: MetA (COG1897), MetE (COG0620), MetK2 (COG1812)

Pathway or system: Methionine biosynthesis.
